NAD biosynthesis in Pseudoroseomonas cervicalis PL22-11A

Genome GCF_027920465.1 (Alphaproteobacteria); 5 of 9 orthologous groups present.

- NadB, Aspartate oxidase (COG0029; EC 1.4.3.16): PFY06_RS20850 (WP_271138631.1, 535 aa)
  L-aspartate + O2 = iminosuccinate + H2O2
- PncB, Nicotinate phosphoribosyltransferase (COG1488; EC 6.3.4.21): PFY06_RS11300 (WP_271135348.1, 403 aa)
  5-phospho-alpha-D-ribose 1-diphosphate + nicotinate + ATP + H2O = nicotinate beta-D-ribonucleotide + ADP + phosphate + diphosphate
- NadD, Nicotinate mononucleotide adenylyltransferase (COG1057; EC 2.7.7.18): PFY06_RS05445 (WP_271137986.1, 206 aa)
  nicotinate beta-D-ribonucleotide + ATP + H(+) = deamido-NAD(+) + diphosphate
- NadE, NAD+ synthase (COG0171; EC 6.3.1.5): PFY06_RS18270 (WP_271138377.1, 678 aa)
  deamido-NAD(+) + NH4(+) + ATP = AMP + diphosphate + NAD(+) + H(+)
- PncC, Nicotinamide mononucleotide deamidase (COG1546; EC 3.5.1.42): PFY06_RS06915 (WP_271137640.1, 165 aa)
  beta-nicotinamide D-ribonucleotide + H2O = nicotinate beta-D-ribonucleotide + NH4(+)
Not found in this genome: NadA (COG0379), NadC (COG0157), NadR (COG1056), NadR3 (COG3172)
